Organism: Punica granatum
Source: MapMan bin assignment (PLAZA 5.0)

Genes assigned to this bin (3):
- PGR031G0033
- PGR044G1383
- PGR031G1063

MapMan bin: Vesicle trafficking > ER export trafficking > Coat protein II (COPII) coatomer machinery > coat protein recruiting > small GTPase (Sar1)
Identifier: 22.1.1.2.1
Parent bin: Vesicle trafficking > ER export trafficking > Coat protein II (COPII) coatomer machinery > coat protein recruiting
